# Glutathione metabolism - Chryseobacterium gotjawalense
KEGG pathway chrc00480
Organism: Chryseobacterium gotjawalense (Prokaryotes > Bacteria > Bacteroidota > Chryseobacterium)
The steps and any description are KEGG's general ones. This genome's genes are matched to them by orthology.
Class: Metabolism > Metabolism of other amino acids

Reactions
  Glutathione => Glutathione disulfide. Hydrogen peroxide + 2 Glutathione <=> Glutathione disulfide + 2 H2O (R00274, EC 1.11.1.9). Catalysed by glutathione peroxidase: QGN23_02255.
  Glutathione => Cys-Gly + L-Glutamate. Glutathione + H2O <=> Cys-Gly + L-Glutamate (R00494, EC 3.4.19.13). Catalysed by gamma-glutamyltranspeptidase / glutathione hydrolase: ggt (QGN23_01775).
  Cys-Gly => Glycine + L-Cysteine. Cys-Gly + H2O <=> L-Cysteine + Glycine (R00899, EC 3.4.11.1, 3.4.11.2, 3.4.13.-). Catalysed by leucyl aminopeptidase: QGN23_00635; aminopeptidase N: QGN23_06595; dipeptidase D: QGN23_01565.
  Glutathione + L-Amino acid => (5-L-Glutamyl)-L-amino acid + Cys-Gly. Glutathione + L-Amino acid <=> Cys-Gly + (5-L-Glutamyl)-L-amino acid (R01262, EC 2.3.2.2). Catalysed by gamma-glutamyltranspeptidase / glutathione hydrolase: ggt.
  R-S-Glutathione => R-S-Cysteinylglycine + L-Glutamate. R-S-Glutathione + H2O <=> R-S-Cysteinylglycine + L-Glutamate (R03916, EC 2.3.2.2). Catalysed by gamma-glutamyltranspeptidase / glutathione hydrolase: ggt.
  R-S-Cysteinylglycine => S-Substituted L-cysteine + Glycine. R-S-Cysteinylglycine + H2O <=> S-Substituted L-cysteine + Glycine (R04951, EC 3.4.11.1, 3.4.11.2, 3.4.13.-). Catalysed by leucyl aminopeptidase: QGN23_00635; aminopeptidase N: QGN23_06595; dipeptidase D: QGN23_01565.
  NADP+ => NADPH. Isocitrate + NADP+ <=> 2-Oxoglutarate + CO2 + NADPH + H+ (R00267, EC 1.1.1.42). Catalysed by isocitrate dehydrogenase: QGN23_03515.
  NADP+ => NADPH. 6-Phospho-D-gluconate + NADP+ <=> D-Ribulose 5-phosphate + CO2 + NADPH + H+ (R01528, EC 1.1.1.44). Catalysed by 6-phosphogluconate dehydrogenase: gndA (QGN23_06310).
  NADP+ => NADPH. beta-D-Glucose 6-phosphate + NADP+ <=> D-Glucono-1,5-lactone 6-phosphate + NADPH + H+ (R02736, EC 1.1.1.363, 1.1.1.49). Catalysed by glucose-6-phosphate 1-dehydrogenase: zwf (QGN23_06305).

Other genes on the map
  [EC:3.4.13.-]
